DUMP biosynthesis in Mycobacterium avium subsp. hominissuis

Class: Pyrimidine metabolism. Proteins placed by automatic annotation (unreviewed entries).

Sub-pathway: dUMP from dCTP
Step 1 of 1: dCTP deaminase (dUMP-forming) (EC 3.5.4.30). Genes: dcd (DFS55_02275, A0A2A3L7D7)
  dCTP + 2 H2O = dUMP + NH4(+) + diphosphate [RHEA:19205]

Sub-pathway: dUMP from dCTP (dUTP route)
Step 2 of 2: dUTP diphosphatase (EC 3.6.1.23). Genes: dut (DFS55_08720, A0A2A3L1S4)
  dUTP + H2O = dUMP + diphosphate + H(+) [RHEA:10248]
